A KEGG organism pathway
Organism: Colobus angolensis palliatus (Angola colobus) (Eukaryotes > Animals > Mammals > Primates)
Genes are placed on KEGG's reference pathway by orthology. The organism may not use every step.

## Interactions and regulation (reference wiring, genes placed by orthology)
Triiodothyronine activates the complex of ITGB3 + ITGAV.
The complex of ITGB3 + ITGAV indirectly activates PLCB2 group (PLCB2, PLCB1, PLCB3, PLCB4, PLCD4, PLCD3, PLCD1, PLCE1, PLCG1, PLCG2, PLCZ1) and HRAS group (HRAS, KRAS, NRAS, 105504520 [NRAS]).
HRAS group activates RAF1.
RAF1 activates MAP2K1/MAP2K2 by phosphorylation.
MAP2K1/MAP2K2 activates MAPK3/MAPK1 by phosphorylation.
MAPK3/MAPK1 activates STAT1, TP53, ESR1 and THRB by phosphorylation.
MAPK3/MAPK1 activates ATP1A1 group (ATP1A1, ATP1A3, ATP1A4, ATP1B1, ATP1B4, ATP1B3, ATP1B2, FXYD2, 105522642 [ATP1A]).
PLCB2 group activates D-myo-Inositol 1,4,5-trisphosphate and Diacylglycerol.
Diacylglycerol activates PRKCA/PRKCB/PRKCG.
PRKCA/PRKCB/PRKCG indirectly activates MAPK3/MAPK1.
PRKCA/PRKCB/PRKCG activates SLC9A1 by phosphorylation.
3',5'-Cyclic AMP activates PRKACG/PRKACA/PRKACB.
PRKACG/PRKACA/PRKACB activates MAP2K1/MAP2K2.
The complex of NCOR1 + SIN3A + HDAC2/HDAC1/HDAC3 binds the complex of THRA/THRB + RXRA/RXRB/RXRG.
Triiodothyronine binds THRA/THRB.
Thyroxine activates the complex of ITGB3 + ITGAV.
Calcium cation activates PRKCA/PRKCB/PRKCG.
The complex of KAT2A/KAT2B + NCOA1/NCOA2/NCOA3 + CREBBP/EP300 binds the complex of THRA/THRB + RXRA/RXRB/RXRG.
The complex of MED4 group (MED4, MED12, MED12L, MED13L, MED13, MED14, MED16, MED17, MED24, MED27, MED30) + MED1 + MED4 group binds the complex of THRA/THRB + RXRA/RXRB/RXRG.
Triiodothyronine activates the complex of ITGB3 + ITGAV.
The complex of ITGB3 + ITGAV activates SRC.
SRC activates PIK3CD group (PIK3CD, PIK3CB, PIK3CA, PIK3R2, PIK3R3, PIK3R1) by phosphorylation.
PIK3CD group indirectly activates ATP1A1 group.
PIK3CD group activates Phosphatidylinositol-3,4,5-trisphosphate.
PIK3CD group activates THRA.
PIK3CD group indirectly induces expression of RCAN2 and HIF1A.
Phosphatidylinositol-3,4,5-trisphosphate activates AKT1/AKT2/AKT3.
AKT1/AKT2/AKT3 activates MDM2, TBC1D4 and PFKFB2 by phosphorylation.
AKT1/AKT2/AKT3 inhibits GSK3B, TSC2, BAD, FOXO1 and CASP9 by phosphorylation.
TSC2 inhibits RHEB.
RHEB activates MTOR.
GSK3B inhibits CTNNB1 by phosphorylation.
MDM2 inhibits TP53.
HIF1A induces expression of SLC2A1 and PFKM/PFKL/PFKP.
THRB induces expression of CCND1, GATA4, RCAN1, HIF1A, MYC, MYH6/MYH7, ATP2A1/ATP2A2/ATP2A3, PLN, WNT4 and CTNNB1.
Triiodothyronine binds THRB and THRA.
THRB activates PIK3CD group.
PDPK1 activates AKT1/AKT2/AKT3.
THRA induces expression of MYH6/MYH7, ATP2A1/ATP2A2/ATP2A3, PLN, WNT4, CTNNB1, NOTCH1 group (NOTCH1, NOTCH2, NOTCH3, NOTCH4) and BMP4.
Thyroxine binds THRA.
THRA activates ACTB/ACTG1/105527739 [ACTB_G1].

## Genes
WNT4 (105505976): protein Wnt-4 [K00408]
PFKM (105507667): ATP-dependent 6-phosphofructokinase, muscle type isoform X1 [K00850; EC 2.7.1.11]
PFKL (105520412): LOW QUALITY PROTEIN: ATP-dependent 6-phosphofructokinase, liver type [K00850; EC 2.7.1.11]
PFKP (105521713): ATP-dependent 6-phosphofructokinase, platelet type isoform X1 [K00850; EC 2.7.1.11]
PIK3CD (105507333): phosphatidylinositol 4,5-bisphosphate 3-kinase catalytic subunit delta isoform [K00922; EC 2.7.1.153]
PIK3CB (105523405): phosphatidylinositol 4,5-bisphosphate 3-kinase catalytic subunit beta isoform [K00922; EC 2.7.1.153]
PIK3CA (105523708): phosphatidylinositol 4,5-bisphosphate 3-kinase catalytic subunit alpha isoform [K00922; EC 2.7.1.153]
PLCG1 (105502491): 1-phosphatidylinositol 4,5-bisphosphate phosphodiesterase gamma-1 isoform X1 [K01116; EC 3.1.4.11]
FXYD2 (105501080): sodium/potassium-transporting ATPase subunit gamma [K01538]
ATP1A1 (105505294): sodium/potassium-transporting ATPase subunit alpha-1 isoform X1 [K01539; EC 7.2.2.13]
ATP1A3 (105507861): sodium/potassium-transporting ATPase subunit alpha-3 isoform X1 [K01539; EC 7.2.2.13]
105522642: sodium/potassium-transporting ATPase subunit alpha-2 [K01539; EC 7.2.2.13]
ATP1A4 (105522973): sodium/potassium-transporting ATPase subunit alpha-4 isoform X1 [K01539; EC 7.2.2.13]
ATP1B1 (105505562): sodium/potassium-transporting ATPase subunit beta-1 isoform X1 [K01540]
ATP1B4 (105523215): protein ATP1B4 isoform X1 [K01540]
ATP1B3 (105523304): sodium/potassium-transporting ATPase subunit beta-3 [K01540]
ATP1B2 (105523625): sodium/potassium-transporting ATPase subunit beta-2 isoform X1 [K01540]
DIO1 (105500695): LOW QUALITY PROTEIN: type I iodothyronine deiodinase [K01562; EC 1.21.99.4]
CTNNB1 (105518088): catenin beta-1 isoform X1 [K02105]
BAD (105512212): bcl2-associated agonist of cell death [K02158]
NOTCH1 (105522807): neurogenic locus notch homolog protein 1 [K02599]
PIK3R2 (105500411): phosphatidylinositol 3-kinase regulatory subunit beta [K02649]
PIK3R3 (105515019): phosphatidylinositol 3-kinase regulatory subunit gamma isoform X1 [K02649]
PIK3R1 (105524169): phosphatidylinositol 3-kinase regulatory subunit alpha isoform X1 [K02649]
PRKCA (105503488): protein kinase C alpha type [K02677; EC 2.7.11.13]
HRAS (105503192): GTPase HRas isoform X1 [K02833]
GSK3B (105510739): glycogen synthase kinase-3 beta isoform X1 [K03083; EC 2.7.11.26]
PRKACG (105516624): cAMP-dependent protein kinase catalytic subunit gamma [K04345; EC 2.7.11.11]
PRKACA (105519745): cAMP-dependent protein kinase catalytic subunit alpha isoform X1 [K04345; EC 2.7.11.11]
PRKACB (105521806): cAMP-dependent protein kinase catalytic subunit beta isoform X1 [K04345; EC 2.7.11.11]
RAF1 (105519101): RAF proto-oncogene serine/threonine-protein kinase isoform X1 [K04366; EC 2.7.11.1]
MAP2K1 (105510526): dual specificity mitogen-activated protein kinase kinase 1 [K04368; EC 2.7.12.2]
MAP2K2 (105512832): dual specificity mitogen-activated protein kinase kinase 2 [K04369; EC 2.7.12.2]
MAPK3 (105505634): mitogen-activated protein kinase 3 isoform X1 [K04371; EC 2.7.11.24]
MAPK1 (105515489): mitogen-activated protein kinase 1 [K04371; EC 2.7.11.24]
MYC (105509076): myc proto-oncogene protein [K04377]
CASP9 (105510236): caspase-9 isoform X1 [K04399; EC 3.4.22.62]
TP53 (105523626): cellular tumor antigen p53 isoform X1 [K04451]
AKT1 (105518411): RAC-alpha serine/threonine-protein kinase isoform X1 [K04456; EC 2.7.11.1]
AKT2 (105519178): RAC-beta serine/threonine-protein kinase [K04456; EC 2.7.11.1]
AKT3 (105521497): RAC-gamma serine/threonine-protein kinase isoform X1 [K04456; EC 2.7.11.1]
CREBBP (105517600): CREB-binding protein [K04498; EC 2.3.1.48]
EP300 (105527738): LOW QUALITY PROTEIN: histone acetyltransferase p300 [K04498; EC 2.3.1.48]
CCND1 (105512055): G1/S-specific cyclin-D1 isoform X1 [K04503]
NCOR1 (105523186): nuclear receptor co-repressor 1 [K04650]
BMP4 (105525983): bone morphogenetic protein 4 [K04662]
THRA (105503105): thyroid hormone receptor alpha [K05547]
ACTB (105523205): actin beta/gamma 1 [K05692]
ACTG1 (105524675): actin beta/gamma 1 [K05692]
105527739: actin beta/gamma 1 [K05692]
SRC (105502517): proto-oncogene tyrosine-protein kinase Src [K05704; EC 2.7.10.2]
SLC9A1 (105521356): sodium/hydrogen exchanger 1 [K05742]
PLN (105508451): phospholamban [K05852]
ATP2A1 (105505616): sarcoplasmic/endoplasmic reticulum calcium ATPase 1 isoform X1 [K05853; EC 7.2.2.10]
ATP2A2 (105507727): sarcoplasmic/endoplasmic reticulum calcium ATPase 2 isoform X1 [K05853; EC 7.2.2.10]
ATP2A3 (105515642): LOW QUALITY PROTEIN: sarcoplasmic/endoplasmic reticulum calcium ATPase 3 [K05853; EC 7.2.2.10]
PLCD4 (105504718): 1-phosphatidylinositol 4,5-bisphosphate phosphodiesterase delta-4 [K05857; EC 3.1.4.11]
PLCD3 (105510413): 1-phosphatidylinositol 4,5-bisphosphate phosphodiesterase delta-3 [K05857; EC 3.1.4.11]
PLCD1 (105519823): 1-phosphatidylinositol 4,5-bisphosphate phosphodiesterase delta-1 isoform X1 [K05857; EC 3.1.4.11]
PLCB2 (105505028): 1-phosphatidylinositol 4,5-bisphosphate phosphodiesterase beta-2 [K05858; EC 3.1.4.11]
PLCB1 (105510999): 1-phosphatidylinositol 4,5-bisphosphate phosphodiesterase beta-1 [K05858; EC 3.1.4.11]
PLCB3 (105512214): 1-phosphatidylinositol 4,5-bisphosphate phosphodiesterase beta-3 [K05858; EC 3.1.4.11]
PLCB4 (105516588): 1-phosphatidylinositol 4,5-bisphosphate phosphodiesterase beta-4 isoform X1 [K05858; EC 3.1.4.11]
PLCG2 (105511970): 1-phosphatidylinositol 4,5-bisphosphate phosphodiesterase gamma-2 [K05859; EC 3.1.4.11]
PLCE1 (105506234): 1-phosphatidylinositol 4,5-bisphosphate phosphodiesterase epsilon-1 isoform X1 [K05860; EC 3.1.4.11]
PLCZ1 (105520814): 1-phosphatidylinositol 4,5-bisphosphate phosphodiesterase zeta-1 isoform X1 [K05861; EC 3.1.4.11]
KAT2A (105503015): histone acetyltransferase KAT2A [K06062; EC 2.3.1.48]
KAT2B (105505811): histone acetyltransferase KAT2B [K06062; EC 2.3.1.48]
HDAC2 (105506760): histone deacetylase 2 isoform X1 [K06067; EC 3.5.1.98]
HDAC1 (105521274): histone deacetylase 1 [K06067; EC 3.5.1.98]
PDPK1 (105501470): LOW QUALITY PROTEIN: 3-phosphoinositide-dependent protein kinase 1 [K06276; EC 2.7.11.1]
ITGAV (105507806): integrin alpha-V isoform X1 [K06487]
ITGB3 (105526547): integrin beta-3 [K06493]
MDM2 (105502659): E3 ubiquitin-protein ligase Mdm2 isoform X1 [K06643; EC 2.3.2.27]
FOXO1 (105512518): forkhead box protein O1 [K07201]
MTOR (105507357): serine/threonine-protein kinase mTOR [K07203; EC 2.7.11.1]
TSC2 (105526466): tuberin [K07207]
RHEB (105511346): GTP-binding protein Rheb [K07208]
SLC2A1 (105514086): solute carrier family 2, facilitated glucose transporter member 1 [K07299]
DIO3 (105518452): LOW QUALITY PROTEIN: type III iodothyronine deiodinase [K07754; EC 1.21.99.3]
KRAS (105515217): GTPase KRas isoform X1 [K07827]
105504520: GTPase NRas [K07828]
NRAS (105505387): GTPase NRas [K07828]
SLC16A10 (105506817): MFS transporter, MCT family, solute carrier family 16 (monocarboxylic acid transporters), member 10 [K08187]
SLC16A2 (105503659): MFS transporter, MCT family, solute carrier family 16 (monocarboxylic acid transporters), member 2 [K08231]
HIF1A (105526053): hypoxia-inducible factor 1 alpha [K08268]
THRB (105505795): thyroid hormone receptor beta [K08362]
RXRA (105503967): retinoic acid receptor RXR-alpha isoform X1 [K08524]
RXRB (105514236): retinoic acid receptor RXR-beta isoform X1 [K08525]
RXRG (105505513): retinoic acid receptor RXR-gamma isoform X1 [K08526]
ESR1 (105513022): estrogen receptor isoform X1 [K08550]
SLCO1C1 (105520921): solute carrier organic anion transporter family, member 1C [K08747]
NCOA1 (105518120): nuclear receptor coactivator 1 [K09101; EC 2.3.1.48]
GATA4 (105512389): GATA-binding protein 4 [K09183]
STAT1 (105507777): signal transducer and activator of transcription 1-alpha/beta isoform X1 [K11220]
NCOA2 (105510930): nuclear receptor coactivator 2 [K11255]
NCOA3 (105502389): nuclear receptor coactivator 3 isoform X1 [K11256; EC 2.3.1.48]
HDAC3 (105510108): histone deacetylase 3 [K11404; EC 3.5.1.98]
SIN3A (105505141): paired amphipathic helix protein Sin3a [K11644]
MED17 (105503417): mediator of RNA polymerase II transcription subunit 17 [K15133]
MED30 (105511054): mediator of RNA polymerase II transcription subunit 30 [K15143]
MED1 (105503167): mediator of RNA polymerase II transcription subunit 1 [K15144]
MED4 (105510649): mediator of RNA polymerase II transcription subunit 4 [K15146]
MED14 (105512036): mediator of RNA polymerase II transcription subunit 14 [K15156]
MED16 (105527608): mediator of RNA polymerase II transcription subunit 16 [K15159]
MED12 (105512652): mediator of RNA polymerase II transcription subunit 12 [K15162]
MED12L (105523919): mediator of RNA polymerase II transcription subunit 12 [K15162]
MED13L (105502290): mediator of RNA polymerase II transcription subunit 13 [K15164]
MED13 (105520077): mediator of RNA polymerase II transcription subunit 13 [K15164]
MED24 (105503103): mediator of RNA polymerase II transcription subunit 24 [K15167]
MED27 (105504002): mediator of RNA polymerase II transcription subunit 27 [K15170]
MYH6 (105503758): myosin-6 [K17751]
MYH7 (105503759): myosin-7 [K17751]
RCAN1 (105517497): LOW QUALITY PROTEIN: calcipressin-1 [K17901]
TBC1D4 (105504641): TBC1 domain family member 4 [K17902]
RCAN2 (105524868): calcipressin-2 [K17903]
DIO2 (105517099): LOW QUALITY PROTEIN: type II iodothyronine deiodinase [K17904; EC 1.21.99.4]
PFKFB2 (105508732): 6-phosphofructo-2-kinase/fructose-2, 6-bisphosphatase 2 isoform X1 [K19029; EC 2.7.1.105, 3.1.3.46]
PRKCB (105523456): protein kinase C beta type [K19662; EC 2.7.11.13]
PRKCG (105524211): protein kinase C gamma type isoform X1 [K19663; EC 2.7.11.13]
NOTCH2 (105505250): neurogenic locus notch homolog protein 2 [K20994]
NOTCH3 (105519866): neurogenic locus notch homolog protein 3 [K20995]
NOTCH4 (105513776): neurogenic locus notch homolog protein 4 isoform X1 [K20996]

Name of this pathway: Thyroid hormone signaling pathway - Colobus angolensis palliatus (Angola colobus)
KEGG pathway cang04919
Class: Organismal Systems > Endocrine system
